A KEGG organism pathway
Organism: Medicago truncatula (barrel medic) (Eukaryotes > Plants > Eudicots > Pea family)
Genes are placed on KEGG's reference pathway by orthology. The organism may not use every step.

Reaction sequence 1 (genes listed for only part of it)
1) (S)-2,3-Epoxysqualene <=> Cycloartenol (R03200, EC 5.4.99.8). Catalysed by cycloartenol synthase: 11427580, 11428926, 25497029, 25498491.
2) Cycloartenol => 24-Methylidenecycloartanol. Cycloartenol + S-Adenosyl-L-methionine <=> 24-Methylidenecycloartanol + S-Adenosyl-L-homocysteine (R07481, EC 2.1.1.41). Catalysed by sterol 24-C-methyltransferase: 11415411.
3) 24-Methylidenecycloartanol => 3beta-Hydroxy-4beta,14alpha-dimethyl-9beta,19-cyclo-5alpha-ergost-24(24(1))-en-4alpha-carboxylate. 24-Methylidenecycloartanol + 6 Ferrocytochrome b5 + 3 Oxygen + 6 H+ <=> 3beta-Hydroxy-4beta,14alpha-dimethyl-9beta,19-cyclo-5alpha-ergost-24(24(1))-en-4alpha-carboxylate + 6 Ferricytochrome b5 + 4 H2O (R12377, EC 1.14.18.10). Catalysed by plant 4,4-dimethylsterol C-4alpha-methyl-monooxygenase: 11426366, 25498869.
4) 3beta-Hydroxy-4beta,14alpha-dimethyl-9beta,19-cyclo-5alpha-ergost-24(24(1))-en-4alpha-carboxylate => Cycloeucalenone. 3beta-Hydroxy-4beta,14alpha-dimethyl-9beta,19-cyclo-5alpha-ergost-24(24(1))-en-4alpha-carboxylate + NAD+ <=> Cycloeucalenone + NADH + CO2 + H+ (R12371, EC 1.1.1.418). Catalysed by plant 3beta-hydroxysteroid-4alpha-carboxylate 3-dehydrogenase: 11412484, 11426731.
5) Cycloeucalenone => Cycloeucalenol. Reaction R12399. No gene is listed for this step.
6) Cycloeucalenol <=> Obtusifoliol (R03775, EC 5.5.1.9). Catalysed by cycloeucalenol cycloisomerase: 11427814.
7) Obtusifoliol => 4alpha-Methyl-5alpha-ergosta-8,14,24(28)-trien-3beta-ol. Obtusifoliol + 3 [Reduced NADPH---hemoprotein reductase] + 3 Oxygen <=> 4alpha-Methyl-5alpha-ergosta-8,14,24(28)-trien-3beta-ol + Formate + 3 [Oxidized NADPH---hemoprotein reductase] + 4 H2O (R05731, EC 1.14.14.154). Catalysed by sterol 14alpha-demethylase: 11432420, 25500003.
8) 4alpha-Methyl-5alpha-ergosta-8,14,24(28)-trien-3beta-ol => 4alpha-Methylfecosterol. 4alpha-Methyl-5alpha-ergosta-8,14,24(28)-trien-3beta-ol + NADPH + H+ <=> 4alpha-Methylfecosterol + NADP+ (R07483, EC 1.3.1.70). Catalysed by Delta14-sterol reductase: 25483897.
9) 4alpha-Methylfecosterol <=> 24-Methylenelophenol (R07484, EC 5.3.3.5). Catalysed by cholestenol Delta-isomerase: 25496873.
10) 24-Methylenelophenol => 24-Ethylidenelophenol. S-Adenosyl-L-methionine + 24-Methylenelophenol <=> S-Adenosyl-L-homocysteine + 24-Ethylidenelophenol (R05776, EC 2.1.1.143). Catalysed by 24-methylenesterol C-methyltransferase: 11436684.
11) 24-Ethylidenelophenol => 4alpha-Carboxy-stigmasta-7,24(24(1))-dien-3beta-ol. 24-Ethylidenelophenol + 6 Ferrocytochrome b5 + 3 Oxygen + 6 H+ <=> 4alpha-Carboxy-stigmasta-7,24(24(1))-dien-3beta-ol + 6 Ferricytochrome b5 + 4 H2O (R12379, EC 1.14.18.11). Catalysed by plant 4alpha-monomethylsterol monooxygenase: 11407532, 11410003, 120575921, 25496266.
12) 4alpha-Carboxy-stigmasta-7,24(24(1))-dien-3beta-ol => Avenastenone. 4alpha-Carboxy-stigmasta-7,24(24(1))-dien-3beta-ol + NAD+ <=> Avenastenone + NADH + CO2 + H+ (R12376, EC 1.1.1.418). Catalysed by plant 3beta-hydroxysteroid-4alpha-carboxylate 3-dehydrogenase: 11412484, 11426731.
13) Avenastenone => Delta7-Avenasterol. Reaction R12401. No gene is listed for this step.
14) Delta7-Avenasterol => 5-Dehydroavenasterol. Delta7-Avenasterol + 2 Ferrocytochrome b5 + Oxygen + 2 H+ <=> 5-Dehydroavenasterol + 2 Ferricytochrome b5 + 2 H2O (R07486, EC 1.14.19.20). Catalysed by Delta7-sterol 5-desaturase: 25495643.
15) 5-Dehydroavenasterol <=> Isofucosterol (R07487, EC 1.3.1.21). Catalysed by 7-dehydrocholesterol reductase: 25491175, 25493363.
16) Isofucosterol => beta-Sitosterol. Isofucosterol + NADPH + H+ <=> beta-Sitosterol + NADP+ (R07488, EC 1.3.1.-). Catalysed by Delta24-sterol reductase: 25492834.
17) From the product of step 9: 24-Methylenelophenol => 3beta-Hydroxyergosta-7,24(24(1))-dien-4alpha-carboxylate. 24-Methylenelophenol + 6 Ferrocytochrome b5 + 3 Oxygen + 6 H+ <=> 3beta-Hydroxyergosta-7,24(24(1))-dien-4alpha-carboxylate + 6 Ferricytochrome b5 + 4 H2O (R12378, EC 1.14.18.11). Catalysed by plant 4alpha-monomethylsterol monooxygenase: 11407532, 11410003, 120575921, 25496266.
18) 3beta-Hydroxyergosta-7,24(24(1))-dien-4alpha-carboxylate => Episterone. 3beta-Hydroxyergosta-7,24(24(1))-dien-4alpha-carboxylate + NAD+ <=> Episterone + NADH + CO2 + H+ (R12375, EC 1.1.1.418). Catalysed by plant 3beta-hydroxysteroid-4alpha-carboxylate 3-dehydrogenase: 11412484, 11426731.
19) Episterone => Episterol. Reaction R12400. No gene is listed for this step.
20) Episterol => 5-Dehydroepisterol. Episterol + 2 Ferrocytochrome b5 + Oxygen + 2 H+ <=> 5-Dehydroepisterol + 2 Ferricytochrome b5 + 2 H2O (R07491, EC 1.14.19.20). Catalysed by Delta7-sterol 5-desaturase: 25495643.
21) 5-Dehydroepisterol <=> 24-Methylenecholesterol (R07492, EC 1.3.1.21). Catalysed by 7-dehydrocholesterol reductase: 25491175, 25493363.
22) 24-Methylenecholesterol => Campesterol. 24-Methylenecholesterol + NADPH + H+ <=> Campesterol + NADP+ (R07493, EC 1.3.1.-). Catalysed by Delta24-sterol reductase: 25492834.

Reaction sequence 2 (genes listed for only part of it)
1) trans,trans-Farnesyl diphosphate => Presqualene diphosphate. 2 trans,trans-Farnesyl diphosphate <=> Diphosphate + Presqualene diphosphate (R00702, EC 2.5.1.21). Catalysed by farnesyl-diphosphate farnesyltransferase: 11441556.
2) Presqualene diphosphate => Squalene. Presqualene diphosphate + NADPH + H+ <=> Diphosphate + Squalene + NADP+ (R02872, EC 2.5.1.21). Catalysed by farnesyl-diphosphate farnesyltransferase: 11441556.
3) Squalene => (S)-2,3-Epoxysqualene. Squalene + Oxygen + [Reduced NADPH---hemoprotein reductase] <=> (S)-2,3-Epoxysqualene + [Oxidized NADPH---hemoprotein reductase] + H2O (R02874, EC 1.14.14.17). Catalysed by squalene monooxygenase: 11415396, 25482032, 25490000, 25496080, 25496089.
4) (S)-2,3-Epoxysqualene => Lanosterol. Reaction R03199. No gene is listed for this step.
5) Lanosterol => 4,4-Dimethyl-5alpha-cholesta-8,14,24-trien-3beta-ol. Lanosterol + 3 [Reduced NADPH---hemoprotein reductase] + 3 Oxygen <=> 4,4-Dimethyl-5alpha-cholesta-8,14,24-trien-3beta-ol + Formate + 3 [Oxidized NADPH---hemoprotein reductase] + 4 H2O (R05640, EC 1.14.14.154). Catalysed by sterol 14alpha-demethylase: 11432420, 25500003.
6) 4,4-Dimethyl-5alpha-cholesta-8,14,24-trien-3beta-ol => 14-Demethyllanosterol. 14-Demethyllanosterol + NADP+ <=> 4,4-Dimethyl-5alpha-cholesta-8,14,24-trien-3beta-ol + NADPH + H+ (R05639, EC 1.3.1.70). Catalysed by Delta14-sterol reductase: 25483897.
7) 14-Demethyllanosterol => 4alpha-Methylzymosterol-4-carboxylate. Reaction R07509. No gene is listed for this step.
8) 4alpha-Methylzymosterol-4-carboxylate => 3-Keto-4-methylzymosterol. Reaction R07494. No gene is listed for this step.
9) 3-Keto-4-methylzymosterol => 4alpha-Methylzymosterol. Reaction R07495. No gene is listed for this step.
10) 4alpha-Methylzymosterol => 4alpha-Carboxy-5alpha-cholesta-8,24-dien-3beta-ol. Reaction R12403. No gene is listed for this step.
11) 4alpha-Carboxy-5alpha-cholesta-8,24-dien-3beta-ol => Zymosterone. Reaction R12404. No gene is listed for this step.
12) Zymosterone => Zymosterol. Reaction R12405. No gene is listed for this step.
13) Zymosterol <=> 5alpha-Cholest-8-en-3beta-ol. Zymosterol + NADPH + H+ <=> 5alpha-Cholest-8-en-3beta-ol + NADP+ (R07498, EC 1.3.1.72). Catalysed by Delta24-sterol reductase: 25492834.
14) 5alpha-Cholest-8-en-3beta-ol => Lathosterol. Lathosterol <=> 5alpha-Cholest-8-en-3beta-ol (R03353, EC 5.3.3.5). Catalysed by cholestenol Delta-isomerase: 25496873.
15) Lathosterol => 7-Dehydrocholesterol. Lathosterol + 2 Ferrocytochrome b5 + Oxygen + 2 H+ <=> 7-Dehydrocholesterol + 2 Ferricytochrome b5 + 2 H2O (R07215, EC 1.14.19.20). Catalysed by Delta7-sterol 5-desaturase: 25495643.
16) 7-Dehydrocholesterol => Cholesterol. Cholesterol + NAD+ <=> 7-Dehydrocholesterol + NADH + H+ (R01451, EC 1.3.1.21). Catalysed by 7-dehydrocholesterol reductase: 25491175, 25493363. Alternatively: Cholesterol + NADP+ <=> 7-Dehydrocholesterol + NADPH + H+ (R01456, EC 1.3.1.21). Catalysed by 7-dehydrocholesterol reductase: 25491175, 25493363.

Further reactions
- Zymosterol => Fecosterol. S-Adenosyl-L-methionine + Zymosterol <=> S-Adenosyl-L-homocysteine + Fecosterol (R04427, EC 2.1.1.41). Catalysed by sterol 24-C-methyltransferase: 11415411.
- beta-Sitosterol => Stigmasterol. beta-Sitosterol + NADPH + H+ + Oxygen <=> Stigmasterol + NADP+ + 2 H2O (R07489, EC 1.14.19.41). Catalysed by sterol 22-desaturase: 11437817.
- Episterol => 5,7,24(28)-Ergostatrienol. Episterol + 2 Ferrocytochrome b5 + Oxygen + 2 H+ <=> 5,7,24(28)-Ergostatrienol + 2 Ferricytochrome b5 + 2 H2O (R07505). Catalysed by Delta7-sterol 5-desaturase: 25495643.
- 24-Methylenecholesterol => 24-epi-Campesterol. 24-Methylenecholesterol + NADPH + H+ <=> 24-epi-Campesterol + NADP+ (R11096, EC 1.3.1.-). Catalysed by Delta24-sterol reductase: 25492834.
- 24-epi-Campesterol => Brassicasterol. 24-epi-Campesterol + NADPH + H+ + Oxygen <=> Brassicasterol + NADP+ + 2 H2O (R11097, EC 1.14.19.41). Catalysed by sterol 22-desaturase: 11437817.
- Lanosterol <=> 24,25-Dihydrolanosterol. Lanosterol + NADPH + H+ <=> 24,25-Dihydrolanosterol + NADP+ (R03689, EC 1.3.1.72). Catalysed by Delta24-sterol reductase: 25492834.
- Lanosterol => 4,4-Dimethyl-5alpha-cholesta-8,14,24-trien-3beta-ol. Lanosterol + 6 Reduced ferredoxin + 6 H+ + 3 Oxygen <=> 4,4-Dimethyl-5alpha-cholesta-8,14,24-trien-3beta-ol + Formate + 6 Oxidized ferredoxin + 4 H2O (R12323, EC 1.14.15.36). Catalysed by sterol 14alpha-demethylase: 11432420, 25500003.
- 14-Demethyllanosterol <=> 4,4-Dimethyl-5alpha-cholesta-8-en-3beta-ol. 14-Demethyllanosterol + NADPH + H+ <=> 4,4-Dimethyl-5alpha-cholesta-8-en-3beta-ol + NADP+ (R07499, EC 1.3.1.72). Catalysed by Delta24-sterol reductase: 25492834.
- Zymosterol <=> 5alpha-Cholesta-7,24-dien-3beta-ol (R04804, EC 5.3.3.5). Catalysed by cholestenol Delta-isomerase: 25496873.
- 7-Dehydrodesmosterol <=> 7-Dehydrocholesterol. 7-Dehydrodesmosterol + NADPH + H+ <=> 7-Dehydrocholesterol + NADP+ (R07507, EC 1.3.1.72). Catalysed by Delta24-sterol reductase: 25492834.
- Lathosterol <=> 5alpha-Cholesta-7,24-dien-3beta-ol. Lathosterol + NADP+ <=> 5alpha-Cholesta-7,24-dien-3beta-ol + NADPH + H+ (R05703, EC 1.3.1.72). Catalysed by Delta24-sterol reductase: 25492834.
- Cholesterol <=> Desmosterol. Cholesterol + NADP+ <=> Desmosterol + H+ + NADPH (R01457, EC 1.3.1.72). Catalysed by Delta24-sterol reductase: 25492834.
- Cholesterol ester => Cholesterol. Cholesterol ester + H2O <=> Cholesterol + Fatty acid (R01462, EC 3.1.1.13). Catalysed by lysosomal acid lipase/cholesteryl ester hydrolase: 112416075, 11438382, 11440941, 25485394, 25489611, 25489613, 25495998, 25495999, 25497846; TAG lipase / steryl ester hydrolase / phospholipase A2 / LPA acyltransferase: 11412275, 11414821, 25496763.

The pathway described above: Steroid biosynthesis - Medicago truncatula (barrel medic)
KEGG pathway mtr00100
Class: Metabolism > Lipid metabolism

Modules complete in this genome
- Phytosterol biosynthesis, squalene 2,3-epoxide => campesterol/sitosterol (M00917)
